3-methylthiopropanoate biosynthesis

Organism: Cannabis sativa Purple Kush
Source: Csativa_pkCyc enzyme list, placed on PMN pathways by enzyme name (computationally predicted pathway/genome database)

Identifier: PWY-5389
Synonyms: methylthiopropionate biosynthesis
Pathway class: Sulfur-Containing Secondary Compound Biosynthesis
Evidence in the reference record: computational

Summary (from the reference record of this pathway):
General Background 3-Methylthiopropionate is produced by several routes: (i) catabolism of methionine [PMID 479166], (ii) demethylation of dimethylsulfoniopropionate in bacteria [PMID 8899985] or (iii) a shunt route of the methylthiopropionate biosynthesis. In the latter route, represented here, 1,2-dihydroxy-3-keto-5-methylthiopentene is oxidized to formate and 3-methylthioproprionate. The purpose of this shunt route, also known as the off-pathway reaction of methionine salvage, is yet unknown; it has been postulated that it might provide a mechanism for regulating methionine levels in vivo [PMID 11371200]. This Pathway in Plants: In plants, the production of 3-methylthiopropionate remains uncertain. Indeed, this compound is cytotoxic to plant cells and has been reported in leaves of cassava infected by Xanthomonas campestris as a blight-inducing toxin. and is produced by phytopathogens and by soil-organisms for which it is described as an antimicrobial substance that also affects the growth of plant seedlings [PMID 12715879]. Key Notes on the plant Enzymes: The enzyme responsible for the formation of 3-S-methylmercaptopropionate is acireductone dioxygenase. This enzyme has been found in a number of species and has been shown to be involved in the catalysis of two reactions: the Fe2+-dependent conversion of 1,2-dihydroxy-5-(methylthio)pent-1-en-3-one into 2-oxo-4-methylthiobutanoate (EC 1.13.11.53) and the Ni2+-dependent conversion of the same substrate into 3-S-methylmercaptopropionate (EC 1.13.11.54) [PMID 16989860]. This enzyme has been characterized for Klebsiella pneumoniae (see acireductone dioxygenase [Ni(II)-requiring]) and in rice. The latter was shown to catalyze mostly the Fe2+-acireductone dioxygenase step. Indeed, this enzyme appears to have a preference for Fe2+ rather than Ni2+ suggesting it might be involved mostly in the methionine salvage I (bacteria and plants) rather than the shunt pathway producing the cytotoxic compound 3-S-methylthiopropionate [PMID 16297065].

Reactions in order:
1. 1,2-dihydroxy-5-(methylsulfanyl)pent-1-en-3-one + dioxygen => H+ + 3-(methylsulfanyl)propanoate + formate + carbon monoxide (EC 1.13.11.53; R146-RXN)
   enzyme: 1,2-dihydroxy-5-(methylthio)pent-1-en-3-one:oxygen oxidoreductase (formate- and CO-forming), encoded by PK11082.1

Genes (1): PK11082.1
